Organism: Dictyobacter aurantiacus. Proteins placed by automatic annotation (unreviewed entries).

Sub-pathway: L-cysteine from L-homocysteine and L-serine
Step 1 of 2: cystathionine beta-synthase (EC 4.2.1.22). Genes: KDAU_01140 (A0A401Z7G9)
  L-homocysteine + L-serine = L,L-cystathionine + H2O [RHEA:10112]

Pathway: L-cysteine biosynthesis (amino-acid biosynthesis) in Dictyobacter aurantiacus.
